Protoheme biosynthesis in Emiliania huxleyi CCMP1516

Class: Porphyrin-containing compound metabolism. Proteins placed by automatic annotation (unreviewed entries).

Sub-pathway: protoheme from protoporphyrin-IX
Step 1 of 1: protoporphyrin ferrochelatase (EC 4.98.1.1). Genes: EMIHUDRAFT_452759 (A0A0D3IFD7), EMIHUDRAFT_419645 (A0A0D3IRX4), EMIHUDRAFT_53434 (A0A0D3K8W9)
  heme b + 2 H(+) = protoporphyrin IX + Fe(2+) [RHEA:22584]
